Glycolysis in Oceanisphaera arctica

Class: Carbohydrate degradation. Proteins placed by automatic annotation (unreviewed entries).

Sub-pathway: D-glyceraldehyde 3-phosphate and glycerone phosphate from D-glucose
Step 2 of 4: glucose-6-phosphate isomerase (EC 5.3.1.9). Genes: pgi (UN63_12320, A0A2P5TKD5)
  alpha-D-glucose 6-phosphate = beta-D-fructose 6-phosphate [RHEA:11816]
Step 3 of 4: 6-phosphofructokinase (EC 2.7.1.11). Genes: pfkA (UN63_15710, A0A2P5TIB8)
  beta-D-fructose 6-phosphate + ATP = beta-D-fructose 1,6-bisphosphate + ADP + H(+) [RHEA:16109]
Step 4 of 4: fructose-bisphosphate aldolase (EC 4.1.2.13). Genes: UN63_09760 (A0A2P5TLM9)
  beta-D-fructose 1,6-bisphosphate = D-glyceraldehyde 3-phosphate + dihydroxyacetone phosphate [RHEA:14729]

Sub-pathway: D-glyceraldehyde 3-phosphate from glycerone phosphate
Step 1 of 1: triose-phosphate isomerase (EC 5.3.1.1). Genes: tpiA (UN63_15705, A0A2P5TID6)
  D-glyceraldehyde 3-phosphate = dihydroxyacetone phosphate [RHEA:18585]

Sub-pathway: pyruvate from D-glyceraldehyde 3-phosphate
Step 2 of 5: phosphoglycerate kinase (EC 2.7.2.3). Genes: pgk (UN63_09765, A0A2P5TLN0)
  (2R)-3-phosphoglycerate + ATP = (2R)-3-phospho-glyceroyl phosphate + ADP [RHEA:14801]
Step 3 of 5: phosphoglycerate mutase (2,3-diphosphoglycerate-dependent) (EC 5.4.2.11); phosphoglycerate mutase (2,3-diphosphoglycerate-independent) (EC 5.4.2.12). Genes: gpmI (UN63_15100, A0A2P5TIN9)
  (2R)-2-phosphoglycerate = (2R)-3-phosphoglycerate [RHEA:15901]
Step 4 of 5: phosphopyruvate hydratase (EC 4.2.1.11). Genes: eno (UN63_08925, A0A2P5TM71)
  (2R)-2-phosphoglycerate = phosphoenolpyruvate + H2O [RHEA:10164]
Step 5 of 5: pyruvate kinase (EC 2.7.1.40). Genes: UN63_01445 (A0A2P5TQW2)
  pyruvate + ATP = phosphoenolpyruvate + ADP + H(+) [RHEA:18157]
